A KEGG organism pathway
Organism: Candidatus Hepatoplasma crinochetorum (Prokaryotes > Bacteria > Mycoplasmatota > Hepatoplasma)
The steps and any description are KEGG's general ones. This genome's genes are matched to them by orthology.

## Reactions
  L-Selenocysteine => L-Alanine + Hydrogen selenide. L-Selenocysteine + Reduced acceptor <=> Hydrogen selenide + L-Alanine + Acceptor (R03599, EC 4.4.1.16). Catalysed by cysteine desulfurase / selenocysteine lyase: csd (X271_00160).
  L-Selenomethionine => Selenomethionyl-tRNA(Met). ATP + L-Selenomethionine + tRNA(Met) <=> AMP + Diphosphate + Selenomethionyl-tRNA(Met) (R04773, EC 6.1.1.10). Catalysed by methionyl-tRNA synthetase: metG (X271_00597).
  Selenite => Hydrogen selenide. Hydrogen selenide + 3 NADP+ + 3 H2O <=> Selenite + 3 NADPH + 5 H+ (R03596, EC 1.8.1.9). Catalysed by thioredoxin reductase (NADPH): trxB (X271_00440).
  Methylselenic acid => Methaneselenol. 2 NADPH + 2 H+ + Methylselenic acid <=> 2 NADP+ + 2 H2O + Methaneselenol (R09372, EC 1.8.1.9). Catalysed by thioredoxin reductase (NADPH): trxB.

This pathway is Selenocompound metabolism - Candidatus Hepatoplasma crinochetorum.
KEGG pathway hcr00450
Class: Metabolism > Metabolism of other amino acids
